A KEGG organism pathway
Organism: Anoxybacteroides amylolyticum (Prokaryotes > Bacteria > Bacilli > Anoxybacteroides)
Derived from the reference map by orthology, which does not show that the pathway is active here.

[Interactions and regulation (reference wiring, genes placed by orthology)]
  GFC30_2820 [iscS]/GFC30_2856 [iscS]/GFC30_3088 [iscS] activates GFC30_1838 [TST].
  GFC30_2820 [iscS]/GFC30_2856 [iscS]/GFC30_3088 [iscS] activates GFC30_1102 [tusA]/GFC30_979 [tusA].
  moaD activates GFC30_1124 [MOCS2B].

[Genes]
  GFC30_2820: beta-eliminating lyase family protein [K04487; EC 2.8.1.7]
  GFC30_2856: beta-eliminating lyase family protein [K04487; EC 2.8.1.7]
  GFC30_3088: aminotransferase class-V family protein [K04487; EC 2.8.1.7]
  GFC30_1838: rhodanese-like domain protein [K01011; EC 2.8.1.1, 2.8.1.2]
  GFC30_1102: hypothetical protein [K04085; EC 2.8.1.-]
  GFC30_979: sulfurtransferase TusA family protein [K04085; EC 2.8.1.-]
  trmU (GFC30_2819): tRNA (5-methylaminomethyl-2-thiouridylate)-methyltransferase [K00566; EC 2.8.1.13]
  GFC30_1124: moaE family protein [K03635; EC 2.8.1.12]
  moaA (GFC30_1120): molybdenum cofactor biosynthesis protein [K03639; EC 4.1.99.22]
  moaD (GFC30_1125): molybdopterin converting factor, subunit 1 [K03636]
  moaC (GFC30_24): molybdenum cofactor biosynthesis protein [K03637; EC 4.6.1.17]

The pathway described above: Sulfur relay system - Anoxybacteroides amylolyticum
KEGG pathway aamy04122
Class: Genetic Information Processing > Folding, sorting and degradation
